A KEGG organism pathway
Organism: Phocaeicola dorei HS1_L_1_B_010 (Prokaryotes > Bacteria > Bacteroidota > Phocaeicola)
Projected from a reference pathway through KEGG orthologs, so not all of it need apply to this organism.

## Interactions and regulation (reference wiring, genes placed by orthology)
Orthophosphate is linked to EL88_15370 [phoR]/EL88_15925 [phoR] (relation type not given).
Potassium cation activates EL88_09560 [kdpD].
Ubiquinone/Menaquinone/2-Demethylmenaquinone inhibits EL88_18370 [arcB].
EL88_21440 [liaR] induces expression of EL88_21440 [liaR].

## Genes
EL88_15370: histidine kinase [K07636; EC 2.7.13.3]
EL88_15925: histidine kinase [K07636; EC 2.7.13.3]
EL88_02310: alkaline phosphatase [K01077; EC 3.1.3.1]
EL88_13895: phosphate ABC transporter substrate-binding protein [K02040]
EL88_22040: acid phosphatase [K09474; EC 3.1.3.2]
EL88_09560: histidine kinase [K07646; EC 2.7.13.3]
EL88_09665: potassium ABC transporter ATPase [K01546]
EL88_09660: potassium transporter KtrB [K01547; EC 7.2.2.6]
EL88_09655: potassium-transporting ATPase subunit C [K01548]
EL88_18370: histidine kinase [K07648; EC 2.7.13.3]
EL88_15830: chromosomal replication initiation protein [K02313]
EL88_01535: transcriptional regulator [K07672]
EL88_01545: D-alanyl-D-alanine dipeptidase [K08641; EC 3.4.13.22]
EL88_09425: GDP-mannose dehydrogenase [K00066; EC 1.1.1.132]
EL88_21440: transcriptional regulator [K11618]
EL88_07295: nitrogen regulatory protein P-II [K04751]
EL88_07285: glutamine synthetase [K01915; EC 6.3.1.2]
EL88_10490: glutamine synthetase [K01915; EC 6.3.1.2]
EL88_10750: glutamine synthetase [K01915; EC 6.3.1.2]
EL88_10260: ATPase AAA [K07713]
EL88_10475: ATPase AAA [K07713]
EL88_13390: chemotaxis protein CheY [K07713]
EL88_16505: chemotaxis protein CheY [K07713]
EL88_20795: chemotaxis protein CheY [K07713]
EL88_21360: chemotaxis protein CheY [K07713]
EL88_01930: RNA polymerase sigma54 factor [K03092]
EL88_01905: glutaminase [K01425; EC 3.5.1.2]
EL88_13110: glutaminase [K01425; EC 3.5.1.2]
EL88_07385: cytochrome C oxidase subunit II [K00425; EC 7.1.1.7]
EL88_07380: cytochrome C oxidase assembly protein [K00426; EC 7.1.1.7]
EL88_00065: hypothetical protein [K12340]
EL88_04815: membrane protein [K12340]
EL88_07395: transporter [K12340]
EL88_09170: membrane protein [K12340]
EL88_10470: transporter [K12340]
EL88_10740: membrane protein [K12340]
EL88_15275: transporter [K12340]
EL88_15525: membrane protein [K12340]
EL88_16110: membrane protein [K12340]
EL88_17110: transporter [K12340]
EL88_18710: membrane protein [K12340]
EL88_20315: transporter [K12340]
EL88_20425: alkaline protease [K12340]
EL88_03975: sugar transporter [K01991]
EL88_05020: sugar transporter [K01991]
EL88_06380: sugar transporter [K01991]
EL88_06680: BexD/CtrA/VexA family polysaccharide export protein [K01991]
EL88_13530: BexD/CtrA/VexA family polysaccharide export protein [K01991]
EL88_02210: phosphotyrosine protein phosphatase [K25307; EC 3.1.3.48]
EL88_03970: tyrosine protein kinase [K16692; EC 2.7.10.3]
EL88_05025: tyrosine protein kinase [K16692; EC 2.7.10.3]
EL88_06375: tyrosine protein kinase [K16692; EC 2.7.10.3]
EL88_06675: chromosome partitioning protein ParA [K16692; EC 2.7.10.3]
EL88_13525: chromosome partitioning protein ParA [K16692; EC 2.7.10.3]
EL88_10095: UDP-N-acetylglucosamine 2-epimerase [K01791; EC 5.1.3.14]
EL88_19135: pectin esterase [K01051; EC 3.1.1.11]
EL88_19195: carbohydrate esterase [K01051; EC 3.1.1.11]
EL88_19270: pectin esterase [K01051; EC 3.1.1.11]
EL88_03090: RNA polymerase sigma 70 [K23514]
EL88_03650: RNA polymerase sigma70 factor [K23514]
EL88_03695: RNA polymerase sigma 70 [K23514]
EL88_05285: RNA polymerase subunit sigma-70 [K23514]
EL88_10960: RNA polymerase [K23514]
EL88_15955: RNA polymerase sigma70 factor [K23514]
EL88_17270: RNA polymerase sigma70 factor [K23514]
EL88_17365: RNA polymerase sigma 70 [K23514]
EL88_19415: RNA polymerase sigma70 factor [K23514]
EL88_19435: RNA polymerase [K23514]
EL88_19470: RNA polymerase subunit sigma-70 [K23514]
EL88_21275: RNA polymerase [K23514]
EL88_21875: RNA polymerase sigma70 factor [K23514]
EL88_22525: RNA polymerase sigma70 factor [K23514]
EL88_22975: RNA polymerase sigma70 factor [K23514]
EL88_24475: RNA polymerase sigma 70 [K23514]
EL88_00280: membrane protein [K07165]
EL88_03700: anti-sigma factor [K07165]
EL88_05280: anti-sigma factor [K07165]
EL88_15465: anti-sigma factor [K07165]
EL88_15965: anti-sigma factor [K07165]
EL88_19185: anti-sigma factor [K07165]
EL88_20920: anti-sigma factor [K07165]
EL88_21270: anti-sigma factor [K07165]
EL88_21870: anti-sigma factor [K07165]
EL88_22520: anti-sigma factor [K07165]
EL88_24480: anti-sigma factor [K07165]

This pathway is Two-component system - Phocaeicola dorei HS1_L_1_B_010.
KEGG pathway bdo02020
Class: Environmental Information Processing > Signal transduction

Two-component signal transduction systems enable bacteria to sense, respond, and adapt to changes in their environment or in their intracellular state. Each two-component system consists of a sensor protein-histidine kinase (HK) and a response regulator (RR). In the prototypical two-component pathway, the sensor HK phosphorylates its own conserved His residue in response to a signal(s) in the environment. Subsequently, the phosphoryl group of HK is transferred onto a specific Asp residue on the RR. The activated RR can then effect changes in cellular physiology, often by regulating gene expression. Two-component pathways thus often enable cells to sense and respond to stimuli by inducing changes in transcription.
